Gluconeogenesis in Geobacter metallireducens GS-15

Genome GCF_000012925.1 (Thermodesulfobacteriota); 5 of 6 orthologous groups present.

- PpsA, Phosphoenolpyruvate synthase/pyruvate phosphate dikinase (COG0574; EC 2.7.9.1;EC 2.7.9.2): GMET_RS03855 (WP_004513515.1, 800 aa), GMET_RS10590 (WP_011365917.1, 609 aa), GMET_RS10595 (WP_004513103.1, 382 aa), GMET_RS14760 (WP_004512876.1, 888 aa)
  pyruvate + phosphate + ATP = phosphoenolpyruvate + AMP + diphosphate + H(+); pyruvate + ATP + H2O = phosphoenolpyruvate + AMP + phosphate + 2 H(+)
- PckA, Phosphoenolpyruvate carboxykinase, ATP-dependent (COG1866; EC 4.1.1.49): GMET_RS15880 (WP_004513885.1, 530 aa)
  oxaloacetate + ATP = phosphoenolpyruvate + ADP + CO2
- PckG, Phosphoenolpyruvate carboxykinase, GTP-dependent (COG1274; EC 4.1.1.32): GMET_RS13235 (WP_004511823.1, 617 aa)
  oxaloacetate + GTP = phosphoenolpyruvate + GDP + CO2
- Fbp, Fructose-1,6-bisphosphatase (COG0158; EC 3.1.3.11): GMET_RS09705 (WP_004511922.1, 314 aa)
  beta-D-fructose 1,6-bisphosphate + H2O = beta-D-fructose 6-phosphate + phosphate
- SuhB, Archaeal fructose-1,6-bisphosphatase (COG0483; EC 3.1.3.11): GMET_RS03500 (WP_004514088.1, 259 aa)
  beta-D-fructose 1,6-bisphosphate + H2O = beta-D-fructose 6-phosphate + phosphate
Not found in this genome: FbpC (COG3855)
